L-valine biosynthesis in Neobacillus bataviensis

Class: Amino-acid biosynthesis. Proteins placed by automatic annotation (unreviewed entries).

Sub-pathway: L-valine from pyruvate
Step 1 of 4: acetolactate synthase (EC 2.2.1.6). Genes: FB550_10340 (A0A561DNB8), FB550_10341 (A0A561DNC4)
  2 pyruvate + H(+) = (2S)-2-acetolactate + CO2 [RHEA:25249]
Step 2 of 4: ketol-acid reductoisomerase (NADP(+)) (EC 1.1.1.86); ketol-acid reductoisomerase [NAD(P)(+)] (EC 1.1.1.383). Genes: ilvC (FB550_10342, A0A561DND8)
  (2R)-2,3-dihydroxy-3-methylbutanoate + NADP(+) = (2S)-2-acetolactate + NADPH + H(+) [RHEA:22068]
  (2R,3R)-2,3-dihydroxy-3-methylpentanoate + NADP(+) = (S)-2-ethyl-2-hydroxy-3-oxobutanoate + NADPH + H(+) [RHEA:13493]
Step 3 of 4: dihydroxy-acid dehydratase (EC 4.2.1.9). Genes: ilvD (FB550_10339, A0A561DNC8)
  (2R,3R)-2,3-dihydroxy-3-methylpentanoate = (S)-3-methyl-2-oxopentanoate + H2O [RHEA:27694]
  (2R)-2,3-dihydroxy-3-methylbutanoate = 3-methyl-2-oxobutanoate + H2O [RHEA:24809]
Step 4 of 4: branched-chain-amino-acid transaminase (EC 2.6.1.42). Genes: FB550_113138 (A0A561CTT2)
  L-valine + 2-oxoglutarate = 3-methyl-2-oxobutanoate + L-glutamate [RHEA:24813]
  L-isoleucine + 2-oxoglutarate = (S)-3-methyl-2-oxopentanoate + L-glutamate [RHEA:24801]
  L-leucine + 2-oxoglutarate = 4-methyl-2-oxopentanoate + L-glutamate [RHEA:18321]
